EMBL GEMs Corynebacterium humireducens NBRC 106098 DSM 45392: Anaplerotic Reactions
Organism: Corynebacterium humireducens NBRC 106098 DSM 45392
8 reactions and 8 genes.
The model file names no subsystems; reactions are grouped by the subsystem or pathway that their identifiers have in BiGG, VMH, KEGG or MetaCyc, so a group may be only a fragment of its pathway.

reaction | equation | compartment | EC | gene rule | PMID
ICL: Isocitrate lyase | Isocitrate → Glyoxylate + Succinate | cytosol | 4.1.3.1 | WP_040085355.1 | -
MALS: Malate synthase | Acetyl-CoA + Glyoxylate + H2O → CoA + H+ + L-Malate | cytosol | 2.3.3.9 | WP_040085354.1 | -
ME1: Malic enzyme (NAD) | L-Malate + NAD+ → CO2 + NADH + Pyruvate | cytosol | 1.1.1.39 | WP_040085169.1 | -
ME2: Malic enzyme (NADP) | L-Malate + NADP+ → CO2 + NADPH + Pyruvate | cytosol | 1.1.1.40 | WP_040085169.1 | -
PPA: Inorganic diphosphatase | H2O + Diphosphate → H+ + 2 Phosphate | cytosol | 3.6.1.1 | WP_040085397.1 or WP_040085404.1 or WP_040086797.1 | -
PPA2: Inorganic triphosphatase | H2O + Inorganic triphosphate → H+ + Phosphate + Diphosphate | cytosol | 3.6.1.25 | WP_040085404.1 | -
PPC: Phosphoenolpyruvate carboxylase | CO2 + H2O + Phosphoenolpyruvate → H+ + Oxaloacetate + Phosphate | cytosol | 4.1.1.31 | WP_040085904.1 | -
PPCK: Phosphoenolpyruvate carboxykinase | ATP + Oxaloacetate → ADP + CO2 + Phosphoenolpyruvate | cytosol | 4.1.1.49 | WP_040086929.1 | -